L-serine biosynthesis in Fibroporia radiculosa

Class: Amino-acid biosynthesis. Proteins placed by automatic annotation (unreviewed entries).

Sub-pathway: L-serine from 3-phospho-D-glycerate
Step 2 of 3: phosphoserine transaminase (EC 2.6.1.52). Genes: FIBRA_04517 (J4H302)
  O-phospho-L-serine + 2-oxoglutarate = 3-phosphooxypyruvate + L-glutamate [RHEA:14329]
  4-(phosphooxy)-L-threonine + 2-oxoglutarate = (R)-3-hydroxy-2-oxo-4-phosphooxybutanoate + L-glutamate [RHEA:16573]
